EMBL GEMs Stenotrophomonas chelatiphaga DSM 21508: Membrane Lipid Metabolism
Organism: Stenotrophomonas chelatiphaga DSM 21508
53 reactions and 32 genes.
The model file names no subsystems; reactions are grouped by the subsystem or pathway that their identifiers have in BiGG, VMH, KEGG or MetaCyc, so a group may be only a fragment of its pathway.

reaction | equation | compartment | EC | gene rule | PMID
Acyl-CoA dehydrogenase (butanoyl-CoA) | Butanoyl-CoA + Flavin adenine dinucleotide oxidized ⇌ Crotonoyl-CoA + Flavin adenine dinucleotide reduced | cytosol | 1.3.99.3 | WP_057507944.1 or WP_057507974.1 or WP_057508044.1 or WP_057687416.1 | -
3-hydroxyacyl-CoA dehydratase (3-hydroxybutanoyl-CoA) | (S)-3-Hydroxybutanoyl-CoA ⇌ Crotonoyl-CoA + H2O | cytosol | 4.2.1.55 | WP_057507300.1 or WP_057507779.1 or WP_057687527.1 | -
Acyl-CoA dehydrogenase (hexanoyl-CoA) | Flavin adenine dinucleotide oxidized + Hexanoyl-CoA (n-C6:0CoA) ⇌ Flavin adenine dinucleotide reduced + Trans-Hex-2-enoyl-CoA | cytosol | 1.3.99.3 | WP_057507944.1 or WP_057507974.1 or WP_057508044.1 or WP_057687416.1 | -
3-hydroxyacyl-CoA dehydratase (3-hydroxyhexanoyl-CoA) | (S)-3-Hydroxyhexanoyl-CoA ⇌ H2O + Trans-Hex-2-enoyl-CoA | cytosol | 4.2.1.74 | WP_057507300.1 or WP_057507562.1 or WP_057507779.1 or WP_057687527.1 | -
Acyl-CoA dehydrogenase (octanoyl-CoA) | Flavin adenine dinucleotide oxidized + Octanoyl-CoA (n-C8:0CoA) ⇌ Flavin adenine dinucleotide reduced + Trans-Oct-2-enoyl-CoA | cytosol | 1.3.99.3 | WP_057507944.1 or WP_057507974.1 or WP_057508044.1 or WP_057687416.1 | -
3-hydroxyacyl-CoA dehydratase (3-hydroxyoctanoyl-CoA) | (S)-3-Hydroxyoctanoyl-CoA ⇌ H2O + Trans-Oct-2-enoyl-CoA | cytosol | 4.2.1.74 | WP_057507300.1 or WP_057507562.1 or WP_057507779.1 or WP_057687527.1 | -
Acyl-CoA dehydrogenase (dodecanoyl-CoA) | Dodecanoyl-CoA (n-C12:0CoA) + Flavin adenine dinucleotide oxidized → Trans-Dodec-2-enoyl-CoA + Flavin adenine dinucleotide reduced | cytosol | 1.3.99.3 | WP_057507944.1 or WP_057507974.1 or WP_057508044.1 or WP_057687416.1 | -
3-hydroxyacyl-CoA dehydratase (3-hydroxydodecanoyl-CoA) | (S)-3-Hydroxydodecanoyl-CoA ⇌ Trans-Dodec-2-enoyl-CoA + H2O | cytosol | 4.2.1.74 | WP_057507300.1 or WP_057507779.1 or WP_057687527.1 | -
Acyl-CoA dehydrogenase (tetradecanoyl-CoA) | Flavin adenine dinucleotide oxidized + Tetradecanoyl-CoA (n-C14:0CoA) ⇌ Flavin adenine dinucleotide reduced + Trans-Tetradec-2-enoyl-CoA | cytosol | 1.3.99.3 | WP_057507944.1 or WP_057507974.1 or WP_057508044.1 or WP_057687416.1 | -
3-cis-2-trans-enoyl-CoA isomerase | Tetradecenoyl-CoA (n-C14:1CoA) ⇌ Trans-Tetradec-2-enoyl-CoA | cytosol | 5.3.3.8 | WP_057507779.1 or WP_057508004.1 or WP_057687527.1 | -
3-hydroxyacyl-CoA dehydratase (3-hydroxytetradecanoyl-CoA) | (S)-3-Hydroxytetradecanoyl-CoA ⇌ H2O + Trans-Tetradec-2-enoyl-CoA | cytosol | 4.2.1.74 | WP_057507300.1 or WP_057507562.1 or WP_057507779.1 or WP_057687527.1 | -
Acyl-CoA dehydrogenase (octadecanoyl-CoA) | Flavin adenine dinucleotide oxidized + Stearoyl-CoA (n-C18:0CoA) ⇌ Flavin adenine dinucleotide reduced + Trans-Octadec-2-enoyl-CoA | cytosol | - | WP_057507944.1 or WP_057507974.1 or WP_057508044.1 or WP_057687416.1 | -
3-cis-2-trans-enoyl-CoA isomerase | Octadecenoyl-CoA (n-C18:1CoA) ⇌ Trans-Octadec-2-enoyl-CoA | cytosol | 5.3.3.8 | WP_057507779.1 or WP_057508004.1 or WP_057687527.1 | -
3-hydroxyacyl-CoA dehydratase (3-hydroxyoctadecanoyl-CoA) | (S)-3-Hydroxyoctadecanoyl-CoA ⇌ H2O + Trans-Octadec-2-enoyl-CoA | cytosol | 4.2.1.134 | WP_057507300.1 or WP_057507779.1 or WP_057687527.1 | -
3-cis-2-trans-enoyl-CoA isomerase | Hexadecenoyl-CoA (n-C16:1CoA) ⇌ Trans-Hexadec-2-enoyl-CoA | cytosol | 5.3.3.8 | WP_057507779.1 or WP_057508004.1 or WP_057687527.1 | -
Acyl-CoA dehydrogenase (hexadecanoyl-CoA) | Flavin adenine dinucleotide oxidized + Palmitoyl-CoA (n-C16:0CoA) ⇌ Flavin adenine dinucleotide reduced + Trans-Hexadec-2-enoyl-CoA | cytosol | 1.3.99.3 | WP_057507944.1 or WP_057507974.1 or WP_057508044.1 or WP_057687416.1 | -
3-hydroxyacyl-CoA dehydratase (3-hydroxyhexadecanoyl-CoA) | (S)-3-Hydroxyhexadecanoyl-CoA ⇌ H2O + Trans-Hexadec-2-enoyl-CoA | cytosol | 4.2.1.74 | WP_057507300.1 or WP_057507562.1 or WP_057507779.1 or WP_057687527.1 | -
Acetyl-CoA C-acetyltransferase | 2 Acetyl-CoA ⇌ Acetoacetyl-CoA + Coenzyme A | cytosol | 2.3.1.9 | WP_057506694.1 or WP_057508480.1 or WP_057509233.1 | -
3-hydroxyacyl-CoA dehydrogenase (acetoacetyl-CoA) | Acetoacetyl-CoA + H+ + Nicotinamide adenine dinucleotide - reduced ⇌ (S)-3-Hydroxybutanoyl-CoA + Nicotinamide adenine dinucleotide | cytosol | 1.1.1.35 | WP_057507300.1 | -
3-hydroxyacyl-CoA dehydrogenase (acetoacetyl-CoA) | (S)-3-Hydroxybutanoyl-CoA + Nicotinamide adenine dinucleotide → Acetoacetyl-CoA + H+ + Nicotinamide adenine dinucleotide - reduced | cytosol | 1.1.1.35 | WP_057507300.1 or WP_057508004.1 or WP_057508928.1 | -
3-ketoacyl-CoA thiolase | Acetoacetyl-CoA + Coenzyme A → 2 Acetyl-CoA | cytosol | 2.3.1.9 | WP_057508008.1 or WP_057509233.1 | -
Acetyl-CoA C-acyltransferase (butanoyl-CoA) (r) | Acetyl-CoA + Butanoyl-CoA ⇌ 3-Oxohexanoyl-CoA + Coenzyme A | cytosol | 2.3.1.9 | WP_057506694.1 or WP_057509233.1 | -
3-hydroxyacyl-CoA dehydrogenase (3-oxohexanoyl-CoA) | 3-Oxohexanoyl-CoA + H+ + Nicotinamide adenine dinucleotide - reduced ⇌ (S)-3-Hydroxyhexanoyl-CoA + Nicotinamide adenine dinucleotide | cytosol | 1.1.1.35 | WP_057506695.1 or WP_057507300.1 | -
3-hydroxyacyl-CoA dehydrogenase (3-oxohexanoyl-CoA) | (S)-3-Hydroxyhexanoyl-CoA + Nicotinamide adenine dinucleotide → 3-Oxohexanoyl-CoA + H+ + Nicotinamide adenine dinucleotide - reduced | cytosol | 1.1.1.35 | WP_057507300.1 or WP_057508004.1 or WP_057508928.1 | -
Acetyl-CoA C-acyltransferase (hexanoyl-CoA) (r) | Acetyl-CoA + Hexanoyl-CoA (n-C6:0CoA) ⇌ 3-Oxooctanoyl-CoA + Coenzyme A | cytosol | 2.3.1.9 | WP_057506694.1 or WP_057509233.1 | -
3-hydroxyacyl-CoA dehydrogenase (3-oxooctanoyl-CoA) | 3-Oxooctanoyl-CoA + H+ + Nicotinamide adenine dinucleotide - reduced ⇌ (S)-3-Hydroxyoctanoyl-CoA + Nicotinamide adenine dinucleotide | cytosol | 1.1.1.35 | WP_057506695.1 or WP_057507300.1 | -
3-hydroxyacyl-CoA dehydrogenase (3-oxooctanoyl-CoA) | (S)-3-Hydroxyoctanoyl-CoA + Nicotinamide adenine dinucleotide → 3-Oxooctanoyl-CoA + H+ + Nicotinamide adenine dinucleotide - reduced | cytosol | 1.1.1.35 | WP_057507300.1 or WP_057508004.1 or WP_057508928.1 | -
Acetyl-CoA C-acyltransferase (octanoyl-CoA) (r) | Acetyl-CoA + Octanoyl-CoA (n-C8:0CoA) ⇌ 3-Oxodecanoyl-CoA + Coenzyme A | cytosol | 2.3.1.9 | WP_057506694.1 or WP_057509233.1 | -
3-hydroxyacyl-CoA dehydrogenase (3-oxodecanoyl-CoA) | 3-Oxodecanoyl-CoA + H+ + Nicotinamide adenine dinucleotide - reduced ⇌ (S)-3-Hydroxydecanoyl-CoA + Nicotinamide adenine dinucleotide | cytosol | 1.1.1.35 | WP_057506695.1 or WP_057507300.1 | -
3-hydroxyacyl-CoA dehydratase (3-hydroxydecanoyl-CoA) | (S)-3-Hydroxydecanoyl-CoA ⇌ Trans-Dec-2-enoyl-CoA + H2O | cytosol | 4.2.1.74 | WP_057507300.1 or WP_057507562.1 or WP_057507779.1 or WP_057687527.1 | -
Acyl-CoA dehydrogenase (decanoyl-CoA) | Decanoyl-CoA (n-C10:0CoA) + Flavin adenine dinucleotide oxidized ⇌ Trans-Dec-2-enoyl-CoA + Flavin adenine dinucleotide reduced | cytosol | 1.3.99.3 | WP_057507944.1 or WP_057507974.1 or WP_057508044.1 or WP_057687416.1 | -
3-hydroxyacyl-CoA dehydrogenase (3-oxodecanoyl-CoA) | (S)-3-Hydroxydecanoyl-CoA + Nicotinamide adenine dinucleotide → 3-Oxodecanoyl-CoA + H+ + Nicotinamide adenine dinucleotide - reduced | cytosol | 1.1.1.35 | WP_057507300.1 or WP_057508004.1 or WP_057508928.1 | -
Acetyl-CoA C-acyltransferase (dodecanoyl-CoA) (r) | Acetyl-CoA + Dodecanoyl-CoA (n-C12:0CoA) ⇌ 3-Oxotetradecanoyl-CoA + Coenzyme A | cytosol | 2.3.1.9 | WP_057506694.1 or WP_057509233.1 | -
3-hydroxyacyl-CoA dehydrogenase (3-oxotetradecanoyl-CoA) | 3-Oxotetradecanoyl-CoA + H+ + Nicotinamide adenine dinucleotide - reduced ⇌ (S)-3-Hydroxytetradecanoyl-CoA + Nicotinamide adenine dinucleotide | cytosol | 1.1.1.35 | WP_057506695.1 or WP_057507300.1 | -
3-hydroxyacyl-CoA dehydrogenase (3-oxotetradecanoyl-CoA) | (S)-3-Hydroxytetradecanoyl-CoA + Nicotinamide adenine dinucleotide → 3-Oxotetradecanoyl-CoA + H+ + Nicotinamide adenine dinucleotide - reduced | cytosol | 1.1.1.35 | WP_057507300.1 or WP_057508004.1 or WP_057508928.1 | -
Acetyl-CoA C-acyltransferase (tetradecanoyl-CoA) (r) | Acetyl-CoA + Tetradecanoyl-CoA (n-C14:0CoA) ⇌ 3-Oxohexadecanoyl-CoA + Coenzyme A | cytosol | 2.3.1.9 | WP_057506694.1 or WP_057509233.1 | -
3-hydroxyacyl-CoA dehydrogenase (3-oxohexadecanoyl-CoA) | 3-Oxohexadecanoyl-CoA + H+ + Nicotinamide adenine dinucleotide - reduced ⇌ (S)-3-Hydroxyhexadecanoyl-CoA + Nicotinamide adenine dinucleotide | cytosol | 1.1.1.35 | WP_057506695.1 or WP_057507300.1 | -
3-hydroxyacyl-CoA dehydrogenase (3-oxohexadecanoyl-CoA) | (S)-3-Hydroxyhexadecanoyl-CoA + Nicotinamide adenine dinucleotide → 3-Oxohexadecanoyl-CoA + H+ + Nicotinamide adenine dinucleotide - reduced | cytosol | 1.1.1.35 | WP_057507300.1 or WP_057508004.1 or WP_057508928.1 | -
Acetyl-CoA acyltransferase (hexadecanoyl-CoA), (r) | 3-Oxooctadecanoyl-CoA + Coenzyme A ⇌ Acetyl-CoA + Palmitoyl-CoA (n-C16:0CoA) | cytosol | - | WP_057509233.1 | -
Acetyl-CoA carboxylase | Acetyl-CoA + ATP + Bicarbonate → ADP + H+ + Malonyl-CoA + Phosphate | cytosol | 6.4.1.2 | WP_042614743.1 and WP_057507423.1 and WP_057508658.1 and WP_057508803.1 | -
Malonyl-CoA-ACP transacylase | Acyl carrier protein + Malonyl-CoA ⇌ Coenzyme A + Malonyl-[acyl-carrier protein] | cytosol | 2.3.1.86 | WP_057506815.1 or WP_057507024.1 or (WP_057506815.1 and WP_057506950.1) or (WP_057506950.1 and WP_057507024.1) | -
Beta-ketoacyl-ACP synthase | Acetyl-ACP + H+ + Malonyl-[acyl-carrier protein] → Acyl carrier protein + Acetoacetyl-ACP + CO2 | cytosol | 2.3.1.86 | WP_057506949.1 or WP_057507087.1 or WP_057507139.1 or WP_057507142.1 or WP_057507902.1 | -
Acetyl-CoA ACP transacylase | Acyl carrier protein + Acetyl-CoA ⇌ Acetyl-ACP + Coenzyme A | cytosol | 2.3.1.86 | WP_057506949.1 or WP_057506953.1 or WP_057507087.1 or WP_057507139.1 or WP_057507902.1 or (WP_057506950.1 and WP_057506953.1) | -
Beta-ketoacyl-ACP synthase (2) | Acetyl-CoA + H+ + Malonyl-[acyl-carrier protein] → Acetoacetyl-ACP + CO2 + Coenzyme A | cytosol | 2.3.1.180 | WP_057506949.1 or WP_057506953.1 or WP_057507087.1 or WP_057507139.1 | -
3-hydroxy-myristoyl-ACP synthesis | Dodecanoyl-ACP (n-C12:0ACP) + 2 H+ + Malonyl-[acyl-carrier protein] + Nicotinamide adenine dinucleotide phosphate - reduced → (R)-3-Hydroxytetradecanoyl-[acyl-carrier protein] + Acyl carrier protein + CO2 + Nicotinamide adenine dinucleotide phosphate | cytosol | - | (WP_057506949.1 and WP_057506951.1) or (WP_057506951.1 and WP_057507902.1) | -
Malonyl-ACP decarboxylase | H+ + Malonyl-[acyl-carrier protein] → Acetyl-ACP + CO2 | cytosol | 4.1.1.87 | WP_057506658.1 or WP_057506949.1 or WP_057507087.1 or WP_057507139.1 or WP_057507902.1 | -
Acetyl-CoA C-acyltransferase (decanoyl-CoA) (r) | 3-Oxododecanoyl-CoA + Coenzyme A → Acetyl-CoA + Decanoyl-CoA (n-C10:0CoA) | cytosol | 2.3.1.9 | WP_057506694.1 or WP_057509233.1 | -
CDP-Diacylglycerol pyrophostatase (Ecoli) | H2O + 0.02 CDPdiacylglycerol (E coli) → CMP + 2 H+ + 0.02 Phosphatidate (E.coli) | cytosol | - | WP_083492003.1 | -
CDP-Diacylglycerol synthetase (Ecoli) | CTP + H+ + 0.02 Phosphatidate (E.coli) ⇌ Diphosphate + 0.02 CDPdiacylglycerol (E coli) | cytosol | - | WP_057507855.1 | -
3-hydroxyacyl-CoA dehydrogenase (3-oxododecanoyl-CoA) | 3-Oxododecanoyl-CoA + H+ + Nicotinamide adenine dinucleotide - reduced ⇌ (S)-3-Hydroxydodecanoyl-CoA + Nicotinamide adenine dinucleotide | cytosol | 1.1.1.35 | WP_057506695.1 or WP_057507300.1 | -
3-hydroxyacyl-CoA dehydrogenase (3-oxododecanoyl-CoA) | (S)-3-Hydroxydodecanoyl-CoA + Nicotinamide adenine dinucleotide → 3-Oxododecanoyl-CoA + H+ + Nicotinamide adenine dinucleotide - reduced | cytosol | 1.1.1.35 | WP_057507300.1 or WP_057508004.1 or WP_057508928.1 | -
3-hydroxyacyl-CoA dehydrogenase (3-oxooctadecanoyl-CoA), peroxisomal | 3-Oxooctadecanoyl-CoA + H+ + Nicotinamide adenine dinucleotide - reduced ⇌ (S)-3-Hydroxyoctadecanoyl-CoA + Nicotinamide adenine dinucleotide | cytosol | 1.1.1.35 | WP_057507300.1 | -
3-hydroxyacyl-CoA dehydrogenase (3-oxooctadecanoyl-CoA) | (S)-3-Hydroxyoctadecanoyl-CoA + Nicotinamide adenine dinucleotide → 3-Oxooctadecanoyl-CoA + H+ + Nicotinamide adenine dinucleotide - reduced | cytosol | 1.1.1.35 | WP_057507300.1 or WP_057508004.1 | -